Target: A0A8I6AFZ1
Organism: Rattus norvegicus (translated from human by orthology)
Evidence: text mining, prediction, high-throughput screens or automatic expansion of pathway diagrams; not curated as such by hand
Identifier: A0A8I6AFZ1

Text-mined or predicted regulation:
1. Transcription factors without a cited paper, each regulates transcription of A0A8I6AFZ1: A0A8I5ZMQ8, Esr1, Ets1, Fos, Foxa1, Gata3, Hnf4a, Mitf, Tfap2c [PAZAR, DoRothEA confidence D]